Pathway: Selenocompound metabolism - Paraburkholderia xenovorans LB400
KEGG pathway bxe00450
Organism: Paraburkholderia xenovorans LB400 (Prokaryotes > Bacteria > Betaproteobacteria > Paraburkholderia)
Projected from a reference pathway through KEGG orthologs, so not all of it need apply to this organism.
Class: Metabolism > Metabolism of other amino acids

Reactions:
  L-Selenocysteine => L-Alanine + Hydrogen selenide. L-Selenocysteine + Reduced acceptor <=> Hydrogen selenide + L-Alanine + Acceptor (R03599, EC 4.4.1.16). Catalysed by cysteine desulfurase / selenocysteine lyase: Bxe_B1552, Bxe_C0124.
  Hydrogen selenide => Selenophosphoric acid. ATP + Hydrogen selenide + H2O <=> AMP + Selenophosphoric acid + Orthophosphate (R03595, EC 2.7.9.3). Catalysed by selenide, water dikinase: Bxe_B2555.
  L-Seryl-tRNA(Sec) + Selenophosphoric acid => L-Selenocysteinyl-tRNA(Sec). L-Seryl-tRNA(Sec) + Selenophosphoric acid <=> L-Selenocysteinyl-tRNA(Sec) + Orthophosphate (R08219, EC 2.9.1.1). Catalysed by L-seryl-tRNA(Ser) seleniumtransferase: Bxe_B2549.
  Selenate => Adenylyl selenate. ATP + Selenate <=> Diphosphate + Adenylyl selenate (R04929, EC 2.7.7.4). Catalysed by sulfate adenylyltransferase subunit 1: Bxe_A3660; sulfate adenylyltransferase subunit 2: Bxe_A3661.
  L-Selenocystathionine => Selenohomocysteine. L-Selenocystathionine + H2O <=> Selenohomocysteine + Ammonia + Pyruvate (R04941, EC 4.4.1.13). Catalysed by cysteine-S-conjugate beta-lyase: Bxe_A2333, Bxe_C1131.
  Selenohomocysteine => L-Selenomethionine. Selenohomocysteine + 5-Methyltetrahydropteroyltri-L-glutamate <=> L-Selenomethionine + Tetrahydropteroyltri-L-glutamate (R09365, EC 2.1.1.13, 2.1.1.14). Catalysed by 5-methyltetrahydrofolate--homocysteine methyltransferase: Bxe_A4240, Bxe_A4243; 5-methyltetrahydropteroyltriglutamate--homocysteine methyltransferase: Bxe_B1250.
  L-Selenomethionine => Selenomethionyl-tRNA(Met). ATP + L-Selenomethionine + tRNA(Met) <=> AMP + Diphosphate + Selenomethionyl-tRNA(Met) (R04773, EC 6.1.1.10). Catalysed by methionyl-tRNA synthetase: Bxe_A3483.
  Selenite => Hydrogen selenide. Hydrogen selenide + 3 NADP+ + 3 H2O <=> Selenite + 3 NADPH + 5 H+ (R03596, EC 1.8.1.9). Catalysed by thioredoxin reductase (NADPH): Bxe_A2024, Bxe_A3442, Bxe_B0903, Bxe_B2382, Bxe_B2987.
  Methylselenic acid => Methaneselenol. 2 NADPH + 2 H+ + Methylselenic acid <=> 2 NADP+ + 2 H2O + Methaneselenol (R09372, EC 1.8.1.9). Catalysed by thioredoxin reductase (NADPH): Bxe_A2024, Bxe_A3442, Bxe_B0903, Bxe_B2382, Bxe_B2987.

Compounds on the reference map, across all species:
Protein; L-Alanine; Hydrogen selenide; Dimethyl selenide; Selenophosphoric acid; L-Selenomethionine; Selenomethionyl-tRNA(Met); Selenite; Adenylyl selenate; L-Selenocysteine; Se-Methyl-L-selenocysteine; Se-Methylselenomethionine; gamma-Glutamyl-Se-methylselenocysteine; Selenate; Selenohomocysteine; L-Selenocystathionine; Methaneselenol; L-Seryl-tRNA(Sec); L-Selenocysteinyl-tRNA(Sec); O-Phosphoseryl-tRNA(Sec); Selenodiglutathione; Glutathioselenol; Trimethylselenonium; 1-Methylseleno-N-acetyl-D-galactosamine; Methylselenic acid; Methylselenopyruvate; Methylselenocysteine Se-oxide
